MapMan bin: Cell wall organisation > lignin > monolignol biosynthesis > cinnamoyl-CoA reductase (CCR)
Species: Musa acuminata
Database: MapMan bin assignment (PLAZA 5.0)
Identifier: 21.6.1.5
Parent bin: Cell wall organisation > lignin > monolignol biosynthesis

Genes assigned to this bin (3):
- Ma05_g04220
- Ma11_g07890
- Ma06_g00250
